A KEGG organism pathway
Organism: Tumebacillus algifaecis (Prokaryotes > Bacteria > Bacilli > Tumebacillus)
Projected from a reference pathway through KEGG orthologs, so not all of it need apply to this organism.

[Reaction sequence 1 (genes listed for only part of it)]
(1) Chorismate => 3-[(1-Carboxyvinyl)oxy]benzoate. Chorismate <=> 3-[(1-Carboxyvinyl)oxy]benzoate + H2O (R10666, EC 4.2.1.151). Catalysed by chorismate dehydratase: CIG75_09650.
(2) 3-[(1-Carboxyvinyl)oxy]benzoate => 6-Amino-6-deoxyfutalosine. S-Adenosyl-L-methionine + 3-[(1-Carboxyvinyl)oxy]benzoate + H2O <=> 6-Amino-6-deoxyfutalosine + L-Methionine + HCO3- (R10667, EC 2.5.1.120). Catalysed by aminodeoxyfutalosine synthase: CIG75_09645.
(3) 6-Amino-6-deoxyfutalosine => Futalosine. Reaction R10695. No gene is listed for this step.
(4) Futalosine => Dehypoxanthine futalosine. Futalosine + H2O <=> Dehypoxanthine futalosine + Hypoxanthine (R08587, EC 3.2.2.26). Catalysed by futalosine hydrolase: CIG75_17910.
(5) Dehypoxanthine futalosine => Cyclic dehypoxanthine futalosine. Dehypoxanthine futalosine + S-Adenosyl-L-methionine <=> Cyclic dehypoxanthine futalosine + 5'-Deoxyadenosine + L-Methionine (R08588, EC 1.21.98.1). Catalysed by cyclic dehypoxanthinyl futalosine synthase: mqnC (CIG75_09655).
(6) Cyclic dehypoxanthine futalosine => 1,4-Dihydroxy-6-naphthoate. Cyclic dehypoxanthine futalosine <=> 1,4-Dihydroxy-6-naphthoate + Glycerone (R08589, EC 4.1.99.29). Catalysed by 5,8-dihydroxy-2-naphthoate synthase: CIG75_17905.

[Further reactions]
  Chorismate <=> Isochorismate (R01717, EC 5.4.4.2). Catalysed by isochorismate synthase: CIG75_13315.
  1,4-Dihydroxy-2-naphthoyl-CoA => 1,4-Dihydroxy-2-naphthoate. 1,4-Dihydroxy-2-naphthoyl-CoA + H2O <=> 1,4-Dihydroxy-2-naphthoate + CoA (R07262, EC 3.1.2.28). Catalysed by 1,4-dihydroxy-2-naphthoyl-CoA hydrolase: CIG75_17960.
  4-Hydroxybenzoate + all-trans-Polyprenyl diphosphate => 4-Hydroxy-3-polyprenylbenzoate. all-trans-Polyprenyl diphosphate + 4-Hydroxybenzoate <=> 4-Hydroxy-3-polyprenylbenzoate + Diphosphate (R05000, EC 2.5.1.39). Catalysed by 4-hydroxybenzoate polyprenyltransferase: CIG75_06950.
  2-Methoxy-6-all-trans-polyprenyl-1,4-benzoquinol => 5-Methoxy-2-methyl-3-(all-trans-polyprenyl)benzene-1,4-diol. S-Adenosyl-L-methionine + 2-Methoxy-6-all-trans-polyprenyl-1,4-benzoquinol <=> S-Adenosyl-L-homocysteine + 5-Methoxy-2-methyl-3-(all-trans-polyprenyl)benzene-1,4-diol (R09737, EC 2.1.1.201). Catalysed by demethylmenaquinone methyltransferase / 2-methoxy-6-polyprenyl-1,4-benzoquinol methylase: CIG75_09635.
  1,4-Dihydroxy-2-naphthoate + all-trans-Polyprenyl diphosphate => Demethylmenaquinol. all-trans-Polyprenyl diphosphate + 1,4-Dihydroxy-2-naphthoate <=> Demethylmenaquinol + Diphosphate + CO2 (R10757, EC 2.5.1.74). Catalysed by 1,4-dihydroxy-2-naphthoate polyprenyltransferase: menA (CIG75_16115).
  Demethylmenaquinol => Menaquinol. Demethylmenaquinol + S-Adenosyl-L-methionine <=> Menaquinol + S-Adenosyl-L-homocysteine (R09736, EC 2.1.1.163). Catalysed by demethylmenaquinone methyltransferase / 2-methoxy-6-polyprenyl-1,4-benzoquinol methylase: CIG75_09635.
  4-Hydroxy-3-polyprenylbenzoate => 2-Polyprenylphenol. 2-Polyprenylphenol + CO2 <=> 4-Hydroxy-3-polyprenylbenzoate (R04985, EC 4.1.1.98). Catalysed by flavin prenyltransferase: CIG75_09640.
  Phylloquinone => Phylloquinol. Phylloquinone + NADH + H+ <=> Phylloquinol + NAD+ (R03816, EC 1.6.5.2). Catalysed by NAD(P)H dehydrogenase (quinone): CIG75_00760.
  Menaquinone => Menaquinol. Menaquinone + H+ + NADH <=> Menaquinol + NAD+ (R02964, EC 1.6.5.2). Catalysed by NAD(P)H dehydrogenase (quinone): CIG75_00760.
  3-(4-Hydroxyphenyl)pyruvate => Homogentisate. 3-(4-Hydroxyphenyl)pyruvate + Oxygen <=> Homogentisate + CO2 (R02521, EC 1.13.11.27). Catalysed by 4-hydroxyphenylpyruvate dioxygenase: hppD (CIG75_16375), hppD (CIG75_03365).
  2-Polyprenyl-6-methoxy-1,4-benzoquinone + S-Adenosyl-L-methionine <=> 2-Polyprenyl-3-methyl-6-methoxy-1,4-benzoquinone + S-Adenosyl-L-homocysteine (R08774). Catalysed by demethylmenaquinone methyltransferase / 2-methoxy-6-polyprenyl-1,4-benzoquinol methylase: CIG75_09635.

This pathway is Ubiquinone and other terpenoid-quinone biosynthesis - Tumebacillus algifaecis.
KEGG pathway tab00130
Class: Metabolism > Metabolism of cofactors and vitamins
